Glycolysis in Cryobacterium suzukii

Class: Carbohydrate degradation. Proteins placed by automatic annotation (unreviewed entries).

Sub-pathway: D-glyceraldehyde 3-phosphate and glycerone phosphate from D-glucose
Step 3 of 4: 6-phosphofructokinase (EC 2.7.1.11). Genes: pfkA (E3T39_10470, A0A4R9ADH7)
  beta-D-fructose 6-phosphate + ATP = beta-D-fructose 1,6-bisphosphate + ADP + H(+) [RHEA:16109]
Step 4 of 4: fructose-bisphosphate aldolase (EC 4.1.2.13). Genes: fbaA (E3T39_14845, A0A4R9ABW7)
  beta-D-fructose 1,6-bisphosphate = D-glyceraldehyde 3-phosphate + dihydroxyacetone phosphate [RHEA:14729]

Sub-pathway: D-glyceraldehyde 3-phosphate from glycerone phosphate
Step 1 of 1: triose-phosphate isomerase (EC 5.3.1.1). Genes: tpiA (E3T39_03110, A0A4R9AIT8)
  D-glyceraldehyde 3-phosphate = dihydroxyacetone phosphate [RHEA:18585]

Sub-pathway: pyruvate from D-glyceraldehyde 3-phosphate
Step 2 of 5: phosphoglycerate kinase (EC 2.7.2.3). Genes: pgk (E3T39_03105, A0A4R9AKE0)
  (2R)-3-phosphoglycerate + ATP = (2R)-3-phospho-glyceroyl phosphate + ADP [RHEA:14801]
Step 3 of 5: phosphoglycerate mutase (2,3-diphosphoglycerate-dependent) (EC 5.4.2.11); phosphoglycerate mutase (2,3-diphosphoglycerate-independent) (EC 5.4.2.12). Genes: gpmA (E3T39_05375, A0A4R9AGX0)
  (2R)-2-phosphoglycerate = (2R)-3-phosphoglycerate [RHEA:15901]
Step 4 of 5: phosphopyruvate hydratase (EC 4.2.1.11). Genes: eno (E3T39_14590, A0A4R9ABS9)
  (2R)-2-phosphoglycerate = phosphoenolpyruvate + H2O [RHEA:10164]
Step 5 of 5: pyruvate kinase (EC 2.7.1.40). Genes: pyk (E3T39_03010, A0A4R9AJE5)
  pyruvate + ATP = phosphoenolpyruvate + ADP + H(+) [RHEA:18157]

Not placed at a step:
Other members. Genes: pgi (E3T39_13810, A0A4R9ACQ5)
